Organism: Winkia neuii UMB0125, genome GCF_002860645.2 (Actinomycetota); 7 of 11 orthologous groups of one pathway present.

- IlvB, Acetolactate synthase large subunit (COG0028; EC 2.2.1.6): CYJ20_RS02025 (WP_004806366.1, 574 aa)
- IlvD, Dihydroxyacid dehydratase (COG0129; EC 4.2.1.9): CYJ20_RS06900 (WP_284599009.1, 622 aa)
- LeuA, Isopropylmalate synthase (COG0119; EC 2.3.3.13): CYJ20_RS04120 (WP_284599196.1, 588 aa), CYJ20_RS06905 (WP_004804527.1, 532 aa)
- LeuC, 3-isopropylmalate dehydratase large subunit (COG0065; EC 4.2.1.33): CYJ20_RS06775 (WP_004804573.1, 466 aa)
- LeuD, 3-isopropylmalate dehydratase small subunit (COG0066; EC 4.2.1.33): CYJ20_RS06770 (WP_004804574.1, 213 aa)
- IlvE, Branched-chain amino acid aminotransferase (COG0115; EC 2.6.1.42): CYJ20_RS01135 (WP_004806750.1, 244 aa), CYJ20_RS06915 (WP_004804523.1, 380 aa)
- AspB, Alanine aminotransferase (COG0436; EC 2.6.1.2): CYJ20_RS02655 (WP_004805787.1, 385 aa), CYJ20_RS03025 (WP_004805931.1, 371 aa), CYJ20_RS08080 (WP_004807398.1, 402 aa)
Not found in this genome: IlvA (COG1171), IlvH (COG0440), IlvC (COG0059), TyrB (COG1448)

Pathway or system: Isoleucine, leucine, valine biosynthesis.
